Peptidoglycan biosynthesis in Leptospira biflexa serovar Patoc strain 'Patoc 1 (Paris)'

Class: Cell wall biogenesis. Proteins placed by automatic annotation (unreviewed entries).

Member: UDP-N-acetylmuramate dehydrogenase (EC 1.3.1.98). Genes: murB (LEPBI_I3367, B0SRD9)
  UDP-N-acetyl-alpha-D-muramate + NADP(+) = UDP-N-acetyl-3-O-(1-carboxyvinyl)-alpha-D-glucosamine + NADPH + H(+) [RHEA:12248]
Member: glutamate racemase (EC 5.1.1.3). Genes: murI (LEPBI_I0913, B0SLY5)
  L-glutamate = D-glutamate [RHEA:12813]
Member: UDP-N-acetylmuramoyl-L-alanine--D-glutamate ligase (EC 6.3.2.9). Genes: murD (LEPBI_I1196, B0SNN1)
  UDP-N-acetyl-alpha-D-muramoyl-L-alanine + D-glutamate + ATP = UDP-N-acetyl-alpha-D-muramoyl-L-alanyl-D-glutamate + ADP + phosphate + H(+) [RHEA:16429]
Member: UDP-N-acetylglucosamine 1-carboxyvinyltransferase (EC 2.5.1.7). Genes: murA (LEPBI_I0959, B0SMD9)
  phosphoenolpyruvate + UDP-N-acetyl-alpha-D-glucosamine = UDP-N-acetyl-3-O-(1-carboxyvinyl)-alpha-D-glucosamine + phosphate [RHEA:18681]
Member: UDP-N-acetylmuramate--L-alanine ligase (EC 6.3.2.8). Genes: murC (LEPBI_I1756, B0SRR7)
  UDP-N-acetyl-alpha-D-muramate + L-alanine + ATP = UDP-N-acetyl-alpha-D-muramoyl-L-alanine + ADP + phosphate + H(+) [RHEA:23372]
Member: UDP-N-acetylmuramoyl-L-alanyl-D-glutamate--2,6-diaminopimelate ligase (EC 6.3.2.13). Genes: murE (LEPBI_I1760, B0SRS1)
  UDP-N-acetyl-alpha-D-muramoyl-L-alanyl-D-glutamate + meso-2,6-diaminopimelate + ATP = UDP-N-acetyl-alpha-D-muramoyl-L-alanyl-gamma-D-glutamyl-meso-2,6-diaminopimelate + ADP + phosphate + H(+) [RHEA:23676]
Member: UDP-N-acetylmuramoyl-tripeptide--D-alanyl-D-alanine ligase (EC 6.3.2.10). Genes: murF (LEPBI_I1753, B0SRR4)
  D-alanyl-D-alanine + UDP-N-acetyl-alpha-D-muramoyl-L-alanyl-gamma-D-glutamyl-meso-2,6-diaminopimelate + ATP = UDP-N-acetyl-alpha-D-muramoyl-L-alanyl-gamma-D-glutamyl-meso-2,6-diaminopimeloyl-D-alanyl-D-alanine + ADP + phosphate + H(+) [RHEA:28374]
Member: undecaprenyldiphospho-muramoylpentapeptide beta-N-acetylglucosaminyltransferase (EC 2.4.1.227). Genes: murG (LEPBI_I1757, B0SRR8)
  di-trans,octa-cis-undecaprenyl diphospho-N-acetyl-alpha-D-muramoyl-L-alanyl-D-glutamyl-meso-2,6-diaminopimeloyl-D-alanyl-D-alanine + UDP-N-acetyl-alpha-D-glucosamine = di-trans,octa-cis-undecaprenyl diphospho-[N-acetyl-alpha-D-glucosaminyl-(1->4)]-N-acetyl-alpha-D-muramoyl-L-alanyl-D-glutamyl-meso-2,6-diaminopimeloyl-D-alanyl-D-alanine + UDP + H(+) [RHEA:31227]
Other members. Genes: murJ (LEPBI_I2291, B0STE6)
